L-proline degradation into L-glutamate in Terribacillus halophilus

Class: Amino-acid degradation. Proteins placed by automatic annotation (unreviewed entries).

Sub-pathway: L-glutamate from L-proline
Step 1 of 2: proline dehydrogenase (EC 1.5.5.2). Genes: SAMN05421663_101341 (A0A1G6IPY0)
  L-proline + a quinone = (S)-1-pyrroline-5-carboxylate + a quinol + H(+) [RHEA:23784]
